Fructose and mannose metabolism - Arsenicicoccus sp. oral taxon 190
KEGG pathway ars00051
Organism: Arsenicicoccus sp. oral taxon 190 (Prokaryotes > Bacteria > Actinomycetota > Arsenicicoccus)
Genes are placed on KEGG's reference pathway by orthology. The organism may not use every step.
Class: Metabolism > Carbohydrate metabolism

[GDP-Man biosynthesis, Fru-6P => GDP-Man (module M01000, complete in this genome)]
1. D-Fructose 6-phosphate <=> D-Mannose 6-phosphate. D-Mannose 6-phosphate <=> D-Fructose 6-phosphate (R00772, EC 5.3.1.8). Catalysed by mannose-6-phosphate isomerase: ADJ73_11335.
2. D-Mannose 6-phosphate <=> D-Mannose 1-phosphate (R01818, EC 5.4.2.8). Catalysed by phosphomannomutase: manB (ADJ73_09045), ADJ73_16130.
3. D-Mannose 1-phosphate => GDP-mannose. GTP + D-Mannose 1-phosphate <=> Diphosphate + GDP-mannose (R00885, EC 2.7.7.13). Catalysed by mannose-1-phosphate guanylyltransferase: ADJ73_16280.

[GDP-L-Fuc biosynthesis, GDP-Man => GDP-L-Fuc (module M01016, complete in this genome)]
1. GDP-mannose => GDP-4-dehydro-6-deoxy-D-mannose. GDP-mannose <=> GDP-4-dehydro-6-deoxy-D-mannose + H2O (R00888, EC 4.2.1.47). Catalysed by GDPmannose 4,6-dehydratase: ADJ73_02955.
2. GDP-4-dehydro-6-deoxy-D-mannose => GDP-L-fucose. GDP-L-fucose + NADP+ <=> GDP-4-dehydro-6-deoxy-D-mannose + NADPH + H+ (R05692, EC 1.1.1.271). Catalysed by GDP-L-fucose synthase: ADJ73_02950.

[Further reactions]
* D-Fructose => D-Fructose 6-phosphate. ATP + D-Fructose <=> ADP + D-Fructose 6-phosphate (R00760, EC 2.7.1.4). Catalysed by fructokinase: ADJ73_02130, ADJ73_08335.
* D-Fructose 6-phosphate => D-Fructose 1,6-bisphosphate. ATP + D-Fructose 6-phosphate <=> ADP + D-Fructose 1,6-bisphosphate (R00756, EC 2.7.1.11). Catalysed by 6-phosphofructokinase 1: ADJ73_04230.
* D-Fructose 6-phosphate <=> D-Fructose 1,6-bisphosphate. Diphosphate + D-Fructose 6-phosphate <=> Orthophosphate + D-Fructose 1,6-bisphosphate (R00764, EC 2.7.1.90). Catalysed by diphosphate-dependent phosphofructokinase: ADJ73_07900.
* D-Fructose 1,6-bisphosphate <=> D-Glyceraldehyde 3-phosphate. D-Fructose 1,6-bisphosphate <=> Glycerone phosphate + D-Glyceraldehyde 3-phosphate (R01068, EC 4.1.2.13). Catalysed by fructose-bisphosphate aldolase, class II: ADJ73_01785.
* D-Glyceraldehyde 3-phosphate <=> Glycerone phosphate (R01015, EC 5.3.1.1). Catalysed by triosephosphate isomerase (TIM): ADJ73_11655.
* D-Fructose 1-phosphate <=> Glycerone phosphate + D-Glyceraldehyde (R02568, EC 4.1.2.13). Catalysed by fructose-bisphosphate aldolase, class II: ADJ73_01785.
* D-Fructose 1-phosphate => D-Fructose 1,6-bisphosphate. ATP + D-Fructose 1-phosphate <=> ADP + D-Fructose 1,6-bisphosphate (R13203, EC 2.7.1.56). Catalysed by 1-phosphofructokinase: ADJ73_13385.
* D-Fructose => D-Fructose 1-phosphate. Protein N(pi)-phospho-L-histidine + D-Fructose <=> Protein histidine + D-Fructose 1-phosphate (R03232, EC 2.7.1.202). Catalysed by fructose PTS system EIIA component: ADJ73_13390; fructose PTS system EIIBC or EIIC component: ADJ73_13395.
* Sorbitol 6-phosphate <=> Sorbose 1-phosphate. Sorbitol 6-phosphate + NADP+ <=> Sorbose 1-phosphate + NADPH + H+ (R03234, EC 1.1.1.-). Catalysed by L-sorbose 1-phosphate reductase: ADJ73_10440.
* D-Allose 6-phosphate <=> D-Allulose 6-phosphate (R09030, EC 5.3.1.6). Catalysed by ribose 5-phosphate isomerase B: ADJ73_09710.
* D-Mannitol 1-phosphate <=> Mannitol. D-Mannitol 1-phosphate + H2O <=> Mannitol + Orthophosphate (R02167, EC 3.1.3.22). Catalysed by mannitol-1-/sugar-/sorbitol-6-phosphatase: ADJ73_02280.
* Mannitol => D-Mannitol 1-phosphate. Protein N(pi)-phospho-L-histidine + Mannitol <=> Protein histidine + D-Mannitol 1-phosphate (R02704, EC 2.7.1.197). Catalysed by mannitol PTS system EIICBA or EIICB component: ADJ73_02635.

[Modules complete in this genome]
* GDP-L-Fuc biosynthesis, GDP-Man => GDP-L-Fuc (M01016)
* GDP-Man biosynthesis, Fru-6P => GDP-Man (M01000)
